18 > 4 > 1 > 36
Solanum tuberosum, MapMan bin assignment (Mercator4 v7, UniTato)

Identifier: 18.4.1.36
Parent bin: Protein modification > phosphorylation > TKL protein kinase activities

Genes assigned to this bin (2):
- Soltu.DM.03G031350
- Soltu.DM.04G016660
